Organism: Homo sapiens

Predicted complexes listed under this subunit:
- [this subunit], MDH2 [hu.MAP3]

Subunit: PSMB6